MapMan bin: Cytoskeleton organisation > microfilament network > actin polymerisation > SCAR/WAVE ARP2/3-activating complex > component NAP1
Species: Trifolium pratense
Database: MapMan bin assignment (PLAZA 5.0)
Identifier: 20.2.2.2.2
Parent bin: Cytoskeleton organisation > microfilament network > actin polymerisation > SCAR/WAVE ARP2/3-activating complex

Genes assigned to this bin (1):
- TPR.G38288
